Phytoene biosynthesis in Microlunatus phosphovorus NM-1

Class: Carotenoid biosynthesis. Proteins placed by automatic annotation (unreviewed entries).

Other members. Genes: crtB (MLP_17770, F5XSB0)
